L-histidine degradation into L-glutamate in Salinicola socius

Class: Amino-acid degradation. Proteins placed by automatic annotation (unreviewed entries).

Sub-pathway: N-formimidoyl-L-glutamate from L-histidine
Step 2 of 3: urocanate hydratase (EC 4.2.1.49). Genes: hutU (BTW07_08955, A0A1Q8ST30)
  4-imidazolone-5-propanoate = trans-urocanate + H2O [RHEA:13101]
Step 3 of 3: imidazolonepropionase (EC 3.5.2.7). Genes: hutI (BTW07_08940, A0A1Q8SSX5)
  4-imidazolone-5-propanoate + H2O = N-formimidoyl-L-glutamate [RHEA:23660]
